Organism: Acinetobacter defluvii. Proteins placed by automatic annotation (unreviewed entries).

Member: phosphoenolpyruvate carboxykinase (GTP) (EC 4.1.1.32). Genes: pckG (DJ533_14110, A0A2S2FH04)
  oxaloacetate + GTP = phosphoenolpyruvate + GDP + CO2 [RHEA:10388]
Member: pyruvate, water dikinase (EC 2.7.9.2). Genes: ppsA (DJ533_07635, A0A2S2FBV0)
  pyruvate + ATP + H2O = phosphoenolpyruvate + AMP + phosphate + 2 H(+) [RHEA:11364]
Member: glucose-6-phosphate isomerase (EC 5.3.1.9). Genes: pgi (DJ533_18065, A0A2S2FHR6)
  alpha-D-glucose 6-phosphate = beta-D-fructose 6-phosphate [RHEA:11816]
Member: triose-phosphate isomerase (EC 5.3.1.1). Genes: tpiA (DJ533_17420, A0A2S2FGV7)
  D-glyceraldehyde 3-phosphate = dihydroxyacetone phosphate [RHEA:18585]

Pathway: gluconeogenesis (carbohydrate biosynthesis) in Acinetobacter defluvii.
